Proteasomal Pup-dependent pathway in Amycolatopsis pithecellobii

Class: Protein degradation. Proteins placed by automatic annotation (unreviewed entries).

Other members. Genes: pup (GKO32_23055, A0A6N7YY44), prcB (GKO32_23060, A0A6N7Z5D7), pafA (GKO32_23070, A0A6N7Z6Z2), prcA (GKO32_23065, A0A6N7Z758)
